A KEGG organism pathway
Organism: Rouxiella sp. WC2420 (Prokaryotes > Bacteria > Enterobacteria > Rouxiella)
Genes are placed on KEGG's reference pathway by orthology. The organism may not use every step.
Only part of this genome's gene assignments is listed here.

Reaction sequence 1:
1) L-Aspartate => 4-Phospho-L-aspartate. ATP + L-Aspartate <=> ADP + 4-Phospho-L-aspartate (R00480, EC 2.7.2.4). Catalysed by aspartate kinase: lysC (AB3G37_22630); bifunctional aspartokinase / homoserine dehydrogenase 1: thrA (AB3G37_21435).
2) 4-Phospho-L-aspartate => L-Aspartate 4-semialdehyde. L-Aspartate 4-semialdehyde + Orthophosphate + NADP+ <=> 4-Phospho-L-aspartate + NADPH + H+ (R02291, EC 1.2.1.11). Catalysed by aspartate-semialdehyde dehydrogenase: asd (AB3G37_01270).
3) L-Aspartate 4-semialdehyde <=> L-Homoserine. L-Homoserine + NAD+ <=> L-Aspartate 4-semialdehyde + NADH + H+ (R01773, EC 1.1.1.3). Catalysed by bifunctional aspartokinase / homoserine dehydrogenase 1: thrA. Alternatively: L-Homoserine + NADP+ <=> L-Aspartate 4-semialdehyde + NADPH + H+ (R01775, EC 1.1.1.3). Catalysed by bifunctional aspartokinase / homoserine dehydrogenase 1: thrA.
4) L-Homoserine => O-Phospho-L-homoserine. ATP + L-Homoserine <=> ADP + O-Phospho-L-homoserine (R01771, EC 2.7.1.39). Catalysed by homoserine kinase: thrB (AB3G37_21430).
5) O-Phospho-L-homoserine => L-Threonine. O-Phospho-L-homoserine + H2O <=> L-Threonine + Orthophosphate (R01466, EC 4.2.3.1). Catalysed by threonine synthase: thrC (AB3G37_21425).

Reaction sequence 2:
1) Choline => Betaine aldehyde. Choline + Acceptor <=> Betaine aldehyde + Reduced acceptor (R01025, EC 1.1.99.1). Catalysed by choline dehydrogenase: betA (AB3G37_17770).
2) Betaine aldehyde => Betaine. Betaine aldehyde + NAD+ + H2O <=> Betaine + NADH + 2 H+ (R02565, EC 1.2.1.8). Catalysed by betaine-aldehyde dehydrogenase: betB (AB3G37_17775). Alternatively: Betaine aldehyde + NADP+ + H2O <=> Betaine + NADPH + 2 H+ (R02566, EC 1.2.1.8). Catalysed by betaine-aldehyde dehydrogenase: betB.

Reaction sequence 3 (genes listed for only part of it):
1) Glycine + Lipoylprotein => [Protein]-S8-aminomethyldihydrolipoyllysine + CO2. Reaction R03425.
2) [Protein]-S8-aminomethyldihydrolipoyllysine + Tetrahydrofolate <=> Dihydrolipoylprotein + 5,10-Methylenetetrahydrofolate + Ammonia (R04125, EC 2.1.2.10). Catalysed by glycine cleavage system T protein (aminomethyltransferase): gcvT (AB3G37_03865).
3) Dihydrolipoylprotein => Lipoylprotein. Dihydrolipoylprotein + NAD+ <=> Lipoylprotein + NADH + H+ (R03815, EC 1.8.1.4). Catalysed by dihydrolipoyl dehydrogenase: lpdA (AB3G37_21000).
4) From the substrate of step 2: Glycine + Tetrahydrofolate => Ammonia + 5,10-Methylenetetrahydrofolate. Glycine + Tetrahydrofolate + NAD+ <=> 5,10-Methylenetetrahydrofolate + Ammonia + CO2 + NADH + H+ (R01221, EC 1.4.1.27). Catalysed by dihydrolipoyl dehydrogenase: lpdA; glycine cleavage system T protein (aminomethyltransferase): gcvT; glycine cleavage system H protein: gcvH (AB3G37_03870).

Further reactions:
L-Aspartate 4-semialdehyde => L-2,4-Diaminobutanoate. L-Glutamate + L-Aspartate 4-semialdehyde <=> 2-Oxoglutarate + L-2,4-Diaminobutanoate (R06977, EC 2.6.1.76). Catalysed by diaminobutyrate-2-oxoglutarate transaminase: AB3G37_11785.
N,N-Dimethylglycine => Sarcosine. N,N-Dimethylglycine + 2 Oxidized ferredoxin + H2O <=> Sarcosine + Formaldehyde + 2 Reduced ferredoxin + 2 H+ (R13028, EC 1.5.7.3). Catalysed by N,N-dimethylglycine/sarcosine dehydrogenase: AB3G37_17175.
Sarcosine => Glycine. Sarcosine + 2 Oxidized ferredoxin + H2O <=> Glycine + Formaldehyde + 2 Reduced ferredoxin + 2 H+ (R13029, EC 1.5.7.3). Catalysed by N,N-dimethylglycine/sarcosine dehydrogenase: AB3G37_17175.
Glycine <=> L-Serine. 5,10-Methylenetetrahydrofolate + Glycine + H2O <=> Tetrahydrofolate + L-Serine (R00945, EC 2.1.2.1). Catalysed by glycine hydroxymethyltransferase: glyA (AB3G37_05570).
3-Phosphonooxypyruvate <=> O-Phospho-L-serine. O-Phospho-L-serine + 2-Oxoglutarate <=> 3-Phosphonooxypyruvate + L-Glutamate (R04173, EC 2.6.1.52). Catalysed by phosphoserine aminotransferase: serC (AB3G37_17505).
L-Threonine <=> Glycine. L-Threonine <=> Glycine + Acetaldehyde (R00751, EC 4.1.2.48). Catalysed by threonine aldolase: ltaE (AB3G37_17620).
Glycine <=> L-Allothreonine. L-Allothreonine <=> Glycine + Acetaldehyde (R06171, EC 4.1.2.48). Catalysed by threonine aldolase: ltaE.
L-Allothreonine => L-2-Amino-3-oxobutanoic acid. L-Allothreonine + NADP+ <=> L-2-Amino-3-oxobutanoic acid + NADPH + H+ (R10851, EC 1.1.1.381). Catalysed by 3-hydroxy acid dehydrogenase / malonic semialdehyde reductase: ydfG (AB3G37_11535).
L-Threonine => L-2-Amino-3-oxobutanoic acid. L-Threonine + NAD+ <=> L-2-Amino-3-oxobutanoic acid + NADH + H+ (R01465, EC 1.1.1.103). Catalysed by threonine 3-dehydrogenase: tdh (AB3G37_23715).
L-Serine => Phosphatidylserine. CDP-diacylglycerol + L-Serine <=> CMP + Phosphatidylserine (R01800, EC 2.7.8.8). Catalysed by CDP-diacylglycerol---serine O-phosphatidyltransferase: pssA (AB3G37_20385).
L-Serine => L-Tryptophan. L-Serine + Indoleglycerol phosphate <=> L-Tryptophan + D-Glyceraldehyde 3-phosphate + H2O (R02722, EC 4.2.1.20). Catalysed by tryptophan synthase alpha chain: trpA (AB3G37_15430).
D-Glycerate <=> Hydroxypyruvate. D-Glycerate + NAD+ <=> Hydroxypyruvate + NADH + H+ (R01388, EC 1.1.1.81). Catalysed by glyoxylate/hydroxypyruvate/2-ketogluconate reductase: ghrB (AB3G37_00060).
D-Glycerate <=> Hydroxypyruvate. D-Glycerate + NADP+ <=> Hydroxypyruvate + NADPH + H+ (R01392, EC 1.1.1.79, 1.1.1.81). Catalysed by glyoxylate/hydroxypyruvate/2-ketogluconate reductase: ghrB.
2-Phospho-D-glycerate <=> 3-Phospho-D-glycerate (R01518, EC 5.4.2.11). Catalysed by 2,3-bisphosphoglycerate-dependent phosphoglycerate mutase: gpmA (AB3G37_18455); 2,3-bisphosphoglycerate-dependent phosphoglycerate mutase: gpmB (AB3G37_21465).

This pathway is Glycine, serine and threonine metabolism - Rouxiella sp. WC2420.
KEGG pathway rou00260
Class: Metabolism > Amino acid metabolism

Modules complete in this genome:
Threonine biosynthesis, aspartate => homoserine => threonine (M00018)
Betaine biosynthesis, choline => betaine (M00555)
